MapMan bin: Protein biosynthesis > translation elongation > eEF2 mRNA-translocation factor activity > regulatory eEF2 diphthamide-modification > diphthamide biosynthesis protein (DPH1)
Species: Lactuca sativa
Database: MapMan bin assignment (PLAZA 5.0)
Identifier: 17.5.2.2.1
Parent bin: Protein biosynthesis > translation elongation > eEF2 mRNA-translocation factor activity > regulatory eEF2 diphthamide-modification

Genes assigned to this bin (1):
- Lsat_1_v5_gn_6_73261
